# Serratia marcescens AR_0099

Carbohydrate-active enzymes of this genome, by CAZy family (locus or protein name [GenBank protein]).
Taxonomy ID: 615
Lineage: cellular organisms; Bacteria; Pseudomonadati; Pseudomonadota; Gammaproteobacteria; Enterobacterales; Yersiniaceae; Serratia
Glycoside Hydrolases (GH) in 49 proteins; GlycosylTransferases (GT) in 48 proteins; Carbohydrate Esterases (CE) in 3 proteins; Auxiliary Activitys (AA) in 2 proteins; Carbohydrate-Binding Modules (CBM) in 12 proteins

GH1
  AM478_04400 [AVN49018.1]
  AM478_00415 [AVN48303.1]
  AM478_17350 [AVN51395.1]
GH2
  AM478_13700 (LacZ) [AVN50715.1]
  AM478_19755 [AVN51841.1]
GH3
  AM478_22795 [AVN52402.1]
  AM478_18305 [AVN51574.1]
  AM478_20015 [AVN51886.1]
GH4
  AM478_06525 [AVN49409.1]
  AM478_19545 [AVN51801.1]
GH8
  AM478_04270 [AVN52882.1]
GH13
  AM478_02130 (TreC) [AVN48622.1]
  AM478_04765 [AVN49085.1]
  AM478_22665 [AVN52378.1]
GH18
  AM478_04335 [AVN49010.1]
  AM478_16130 [AVN51167.1]
GH18+CBM12
  AM478_23600 [AVN52546.1]
GH18+CBM5
  AM478_11825 [AVN50375.1]
GH20
  AM478_02110 [AVN48618.1]
  AM478_23555 [AVN52537.1]
GH23
  AM478_08610 [AVN49790.1]
  AM478_18990 [AVN51699.1]
  AM478_01195 [AVN52857.1]
  AM478_08390 [AVN49753.1]
  AM478_10735 [AVN50172.1]
GH23+CBM50+CBM50
  AM478_00185 [AVN48269.1]
GH24
  AM478_08080 [AVN49694.1]
  AM478_00290 [AVN48283.1]
  AM478_11255 [AVN50268.1]
  AM478_14405 [AVN50843.1]
GH31
  AM478_10990 [AVN50220.1]
GH32
  AM478_19210 [AVN51740.1]
  AM478_08435 [AVN52926.1]
GH39
  AM478_21630 [AVN53057.1]
GH63
  AM478_19770 [AVN51844.1]
GH73
  AM478_15070 (FlgJ) [AVN50967.1]
GH75
  AM478_09460 [AVN52940.1]
GH77
  AM478_06315 [AVN49367.1]
GH102
  AM478_09835 [AVN50013.1]
GH103
  AM478_16000 [AVN51141.1]
  AM478_12280 [AVN50453.1]
GH186
  AM478_20300 (MdoG) [AVN51941.1]
GHnc
  AM478_14555 [AVN50872.1]
  AM478_03260 [AVN48824.1]
  AM478_20090 (MltG) [AVN51901.1]
GT1
  AM478_01040 [AVN48419.1]
GT2
  AM478_21555 [AVN52175.1]
  AM478_15420 [AVN51034.1]
  AM478_15715 [AVN51091.1]
  AM478_05365 [AVN49197.1]
  AM478_12265 [AVN50450.1]
  AM478_15410 [AVN51032.1]
  AM478_05325 [AVN49189.1]
  AM478_21550 (fragment) [AVN52174.1]
  AM478_18885 [AVN51678.1]
  AM478_20295 [AVN51940.1]
  AM478_04280 (BcsA) [AVN49000.1]
GT4
  AM478_21560 [AVN52176.1]
  AM478_05340 [AVN49192.1]
  AM478_21650 [AVN52190.1]
  AM478_21655 [AVN52191.1]
  AM478_05345 [AVN49193.1]
  AM478_21665 [AVN52193.1]
  AM478_15415 [AVN51033.1]
  AM478_05375 [AVN49199.1]
GT5
  AM478_06235 [AVN49352.1]
GT9
  AM478_05350 (RfaQ) [AVN49194.1]
  AM478_05335 [AVN49191.1]
  AM478_05380 [AVN49200.1]
  AM478_05360 [AVN49196.1]
  AM478_05385 [AVN49201.1]
  AM478_13800 [AVN50734.1]
GT19
  AM478_10010 [AVN50045.1]
GT20
  AM478_01745 (fragment) [AVN48551.1]
GT26
  AM478_04160 [AVN48979.1]
GT28
  AM478_00785 (MurG) [AVN48373.1]
GT30
  AM478_05330 [AVN49190.1]
GT35
  AM478_06240 [AVN49353.1]
  AM478_06310 [AVN49366.1]
GT44
  AM478_18070 (fragment) [AVN51528.1]
GT51
  AM478_06425 [AVN49389.1]
  AM478_09910 (PbpC) [AVN50028.1]
  AM478_07770 [AVN49637.1]
  AM478_08905 (MrcB) [AVN49845.1]
GT56
  AM478_04170 [AVN48981.1]
GT73
  AM478_13790 [AVN50732.1]
GT83
  AM478_18870 [AVN51676.1]
GT119
  AM478_00790 [AVN48374.1]
  AM478_23750 [AVN52570.1]
GT120
  AM478_04165 [AVN48980.1]
GT121
  AM478_05370 [AVN49198.1]
  AM478_13795 [AVN50733.1]
  AM478_07445 [AVN49576.1]
CE4+GH153
  AM478_12260 [AVN50449.1]
CE9
  AM478_23585 [AVN52543.1]
CE11
  AM478_00755 (LpxC) [AVN48367.1]
AA10
  AM478_11815 [AVN50373.1]
AA10+CBM73
  AM478_24265 [AVN52668.1]
CBM34+GH13
  AM478_24625 [AVN52737.1]
CBM48+GH13
  AM478_06225 [AVN49350.1]
  AM478_06220 [AVN49349.1]
CBM50
  AM478_15905 [AVN51124.1]
  AM478_09470 [AVN49950.1]
  AM478_00470 [AVN48312.1]
  AM478_15570 [AVN51063.1]
CBM50+CBM50
  AM478_02670 [AVN48719.1]